MapMan bin: Photosynthesis > photophosphorylation > cytochrome b6/f complex > assembly > CCS cytochrome f/c6 maturation system (system II)
Species: Zea mays
Database: MapMan bin assignment (PLAZA 5.0)
Identifier: 1.1.2.9.2
Parent bin: Photosynthesis > photophosphorylation > cytochrome b6/f complex > assembly
Child terms with annotated genes: Photosynthesis > photophosphorylation > cytochrome b6/f complex > assembly > CCS cytochrome f/c6 maturation system (system II) > assembly factor (Ccs1/CcsB) (1); Photosynthesis > photophosphorylation > cytochrome b6/f complex > assembly > CCS cytochrome f/c6 maturation system (system II) > assembly factor (Ccs5/CcdA) (1)

Photosynthesis > photophosphorylation > cytochrome b6/f complex > assembly > CCS cytochrome f/c6 maturation system (system II) > assembly factor (Ccs1/CcsB) (1):
- LOC100275725 (uncharacterized LOC100275725)

Photosynthesis > photophosphorylation > cytochrome b6/f complex > assembly > CCS cytochrome f/c6 maturation system (system II) > assembly factor (Ccs5/CcdA) (1):
LOC103647117
